Pathway: beta-Lactam resistance - Thalassococcus sp. S3
KEGG pathway thaa01501
Organism: Thalassococcus sp. S3 (Prokaryotes > Bacteria > Alphaproteobacteria > Thalassococcus)
The steps and any description are KEGG's general ones. This genome's genes are matched to them by orthology.
Class: Human Diseases > Drug resistance: antimicrobial

The beta-lactam antibiotics are the most widely used group of antibiotics, which exert their effect by interfering with the structural crosslinking of peptidoglycans in bacterial cell walls. Over the past decades, a rapid increase in the number of beta-lactam-resistant clinical isolates is observed. Bacterial resistance to beta-lactam antibiotics can be achieved by any of the following strategies: producing inactivating enzymes called beta-lactamases, altering the beta-lactam targets of penicillin-binding proteins (PBPs), reducing transport of beta-lactams into the periplasmic space via changes in porins, and using the mechanisms for exclusion of beta-lactams by way of efflux pumps. Resistance may result from intrinsic properties of organisms, through gene mutations, and through plasmid- and transposon-specified genes.

Interactions and regulation (reference wiring, genes placed by orthology)
- UDPMurNAc(oyl-L-Ala-D-gamma-Glu-L-Lys-D-Ala-D-Ala) inhibits CFI11_16020 [ampR].
- CFI11_10140 [nagZ] indirectly inhibits CFI11_16020 [ampR].
- CFI11_21645 [ompU]/CFI11_21650 [ompU] activates beta-Lactam antibiotics.
- beta-Lactam antibiotics inhibits CFI11_09525 [mrcA], mrdA, CFI11_08425 [ftsI] and the complex of CFI11_15755 [acrB] + CFI11_15760 [acrA] + CFI11_16875 [tolC].
- beta-Lactam antibiotics indirectly activates CFI11_22450 [oppA] group (CFI11_22450 [oppA], CFI11_22455 [oppB], CFI11_22460 [oppC], CFI11_22465 [oppF]).
- CFI11_22450 [oppA] group indirectly activates CFI11_10140 [nagZ].
- CFI11_16015 [oxa] inhibits beta-Lactam antibiotics.

Genes
- CFI11_21645: porin [K08720]
- CFI11_21650: porin [K08720]
- CFI11_10140: beta-N-acetylhexosaminidase [K01207; EC 3.2.1.52]
- CFI11_16020: LysR family transcriptional regulator [K17850]
- CFI11_22450: ABC transporter substrate-binding protein [K15580]
- CFI11_22455: ABC transporter [K15581]
- CFI11_22460: peptide ABC transporter permease [K15582]
- CFI11_22465: microcin ABC transporter ATP-binding protein [K10823, K15583]
- CFI11_15760: efflux transporter periplasmic adaptor subunit [K03585]
- CFI11_15755: multidrug transporter AcrB [K18138]
- CFI11_16875: transporter [K12340]
- CFI11_09525: penicillin-binding protein [K05366; EC 2.4.99.28, 3.4.16.4]
- mrdA (CFI11_03370): penicillin-binding protein 2 [K05515; EC 3.4.16.4]
- CFI11_08425: cell division protein FtsI [K03587; EC 3.4.16.4]
- CFI11_16015: class D beta-lactamase [K17838; EC 3.5.2.6]
